# ABC transporters - Pseudobacillus badius
KEGG pathway bbad02010
Organism: Pseudobacillus badius (Prokaryotes > Bacteria > Bacilli > Pseudobacillus)
Genes are placed on KEGG's reference pathway by orthology. The organism may not use every step.
Class: Environmental Information Processing > Membrane transport

Interactions and regulation (reference wiring, genes placed by orthology)
  Orthophosphate is linked to the complex of pstB + pstA + pstC + K7T73_13245 [pstS] (relation type not given).
  L-Glutamine is linked to the complex of K7T73_04990 [glnQ] + K7T73_04985 [glnP] (relation type not given).
  Orthophosphoric monoester is linked to the complex of phnC + phnE + K7T73_09520 [phnD] (relation type not given).
  Alkanesulfonate is linked to the complex of K7T73_05230 [ssuB] + K7T73_05235 [ssuC] + K7T73_05240 [ssuA] (relation type not given).
  4-Amino-5-hydroxymethyl-2-methylpyrimidine/N-Formyl-4-amino-5-aminomethyl-2-methylpyrimidine is linked to the complex of K7T73_05130 [thiZ] + K7T73_05135 [thiX] + K7T73_05140 [thiY] (relation type not given).
  Hemine is linked to the complex of K7T73_10985 [hrtA] + K7T73_10980 [hrtB] (relation type not given).
  Spermidine/Putrescine is linked to the complex of K7T73_01530 [potA] + K7T73_01535 [potB] + K7T73_01540 [potC] + K7T73_01545 [potD] (relation type not given).
  Fe3+ is linked to the complex of K7T73_16965 [afuC] + K7T73_16970 [afuB] + K7T73_16975 [afuA] (relation type not given).
  Molybdate is linked to the complex of K7T73_01190 [modC] + modB + modA (relation type not given).
  Bacitracin is linked to the complex of K7T73_19710 [bceA] + K7T73_19705 [bceB] (relation type not given).
  Betaine/Choline/L-Proline is linked to the complex of K7T73_08420 [opuA] + K7T73_08415 [opuC] (relation type not given).
  L-Valine/L-Leucine/L-Isoleucine is linked to the complex of K7T73_03080 [livF] + K7T73_03075 [livG] + K7T73_03070 [livM] + K7T73_03065 [livH] + K7T73_03060 [livK] (relation type not given).
  D-Methionine is linked to the complex of K7T73_16180 [metN] + K7T73_16175 [metI] + K7T73_16170 [metQ] (relation type not given).
  Oligopeptide is linked to the complex of K7T73_04080 [oppF] + K7T73_04075 [oppD] + K7T73_04070 [oppC]/K7T73_21175 [oppC] + K7T73_04065 [oppB]/K7T73_21170 [oppB] + K7T73_04060 [oppA]/K7T73_21325 [oppA] (relation type not given).
  Dipeptide/Heme/5-Aminolevulinate is linked to K7T73_03335 [dppA] (relation type not given).
  Manganese is linked to the complex of K7T73_08470 [mntA] + K7T73_08465 [mntB] + K7T73_08460 [mntC] (relation type not given).
  Adenosine/Inosine/Uridine is linked to the complex of K7T73_06520 [bmpA] + K7T73_06535 [nupC] + K7T73_06525 [nupA] + K7T73_06530 [nupB] (relation type not given).
  Zinc cation is linked to the complex of K7T73_13310 [znuC] + K7T73_13305 [znuB] + K7T73_07615 [znuA] (relation type not given).
  AI-2/D-Ribose/D-Xylose is linked to the complex of K7T73_19240 [rbsA] + rbsC + rbsB (relation type not given).
  Cobalt ion is linked to the complex of cbiQ + K7T73_09145 [cbiM] + K7T73_09130 [cbiO] + K7T73_09140 [cbiN] (relation type not given).
  Nickel is linked to the complex of cbiQ + K7T73_09145 [cbiM] + K7T73_09130 [cbiO] (relation type not given).
  Biotin is linked to K7T73_02970 [bioY]/K7T73_09225 [bioY]/K7T73_14410 [bioY] (relation type not given).
  Biotin is linked to the complex of K7T73_00830 [ecfT] + K7T73_00820 [ecfA1] + K7T73_02970 [bioY]/K7T73_09225 [bioY]/K7T73_14410 [bioY] + K7T73_00825 [ecfA2] (relation type not given).
  sn-Glycerol 3-phosphate is linked to the complex of K7T73_17670 [ugpC] + K7T73_17665 [ugpE] + K7T73_17660 [ugpA] + K7T73_17655 [ugpB] (relation type not given).

Genes
  K7T73_05240: aliphatic sulfonate ABC transporter substrate-binding protein [K15553]
  K7T73_05235: ABC transporter permease [K15554]
  K7T73_05230: ABC transporter ATP-binding protein [K15555; EC 7.6.2.14]
  K7T73_05140: ABC transporter substrate-binding protein [K15598]
  K7T73_05135: ABC transporter permease [K15599]
  K7T73_05130: ABC transporter ATP-binding protein [K15600]
  modA (K7T73_01200): molybdate ABC transporter substrate-binding protein [K02020]
  modB (K7T73_01195): molybdate ABC transporter permease subunit [K02018]
  K7T73_01190: ATP-binding cassette domain-containing protein [K02017; EC 7.3.2.5]
  K7T73_16975: Fe(3+) ABC transporter substrate-binding protein [K02012]
  K7T73_16970: iron ABC transporter permease [K02011]
  K7T73_16965: ABC transporter ATP-binding protein [K02010; EC 7.2.2.7]
  K7T73_01545: ABC transporter substrate-binding protein [K11069]
  K7T73_01540: ABC transporter permease [K11070]
  K7T73_01535: ABC transporter permease [K11071]
  K7T73_01530: ABC transporter ATP-binding protein [K11072; EC 7.6.2.11]
  K7T73_08415: ABC transporter permease/substrate-binding protein [K05845]
  K7T73_08420: ABC transporter ATP-binding protein [K05847; EC 7.6.2.9]
  K7T73_06520: BMP family protein [K07335]
  K7T73_06530: ABC transporter permease [K23535]
  K7T73_06535: ABC transporter permease [K23536]
  K7T73_06525: ABC transporter ATP-binding protein [K23537]
  rbsB (K7T73_19230): ribose ABC transporter substrate-binding protein RbsB [K10439]
  rbsC (K7T73_19235): ribose ABC transporter permease RbsC [K10440]
  K7T73_19240: sugar ABC transporter ATP-binding protein [K10441; EC 7.5.2.7]
  rbsD (K7T73_19245): D-ribose pyranase [K06726; EC 5.4.99.62]
  K7T73_17655: ABC transporter substrate-binding protein [K05813]
  K7T73_17660: sugar ABC transporter permease [K05814]
  K7T73_17665: carbohydrate ABC transporter permease [K05815]
  K7T73_17670: ABC transporter ATP-binding protein [K05816; EC 7.6.2.10]
  K7T73_13245: PstS family phosphate ABC transporter substrate-binding protein [K02040]
  pstC (K7T73_13240): phosphate ABC transporter permease subunit PstC [K02037]
  pstA (K7T73_13235): phosphate ABC transporter permease PstA [K02038]
  pstB (K7T73_13230): phosphate ABC transporter ATP-binding protein PstB [K02036; EC 7.3.2.1]
  K7T73_09520: phosphate/phosphite/phosphonate ABC transporter substrate-binding protein [K02044]
  phnE (K7T73_09510): phosphonate ABC transporter, permease protein PhnE [K02042]
  phnC (K7T73_09515): phosphonate ABC transporter ATP-binding protein [K02041; EC 7.3.2.2]
  K7T73_04985: amino acid ABC transporter permease [K10037]
  K7T73_04990: amino acid ABC transporter ATP-binding protein [K10038; EC 7.4.2.1]
  K7T73_03060: ABC transporter substrate-binding protein [K01999]
  K7T73_03065: branched-chain amino acid ABC transporter permease [K01997]
  K7T73_03070: branched-chain amino acid ABC transporter permease [K01998]
  K7T73_03075: ABC transporter ATP-binding protein [K01995]
  K7T73_03080: ABC transporter ATP-binding protein [K01996]
  K7T73_16170: MetQ/NlpA family ABC transporter substrate-binding protein [K02073]
  K7T73_16175: ABC transporter permease [K02072]
  K7T73_16180: methionine ABC transporter ATP-binding protein [K02071]
  K7T73_04060: peptide ABC transporter substrate-binding protein [K15580]
  K7T73_21325: peptide ABC transporter substrate-binding protein [K15580]
  K7T73_04065: ABC transporter permease [K15581]
  K7T73_21170: ABC transporter permease [K15581]
  K7T73_04070: ABC transporter permease [K15582]
  K7T73_21175: ABC transporter permease [K15582]
  K7T73_04075: ABC transporter ATP-binding protein [K15583]
  K7T73_04080: ATP-binding cassette domain-containing protein [K10823]
  K7T73_03335: ABC transporter substrate-binding protein [K12368]
  K7T73_08460: metal ABC transporter substrate-binding protein [K19975]
  K7T73_08465: metal ABC transporter permease [K19976]
  K7T73_08470: metal ABC transporter ATP-binding protein [K19973; EC 7.2.2.5]
  K7T73_07615: zinc ABC transporter substrate-binding protein [K09815]
  K7T73_13305: metal ABC transporter permease [K09816]
  K7T73_13310: metal ABC transporter ATP-binding protein [K09817; EC 7.2.2.20]
  K7T73_09140: energy-coupling factor ABC transporter substrate-binding protein [K02009]
  K7T73_09145: energy-coupling factor ABC transporter permease [K02007]
  cbiQ (K7T73_09135): cobalt ECF transporter T component CbiQ [K02008]
  K7T73_09130: energy-coupling factor ABC transporter ATP-binding protein [K02006]
  K7T73_02970: biotin transporter BioY [K03523]
  K7T73_09225: biotin transporter BioY [K03523]
  K7T73_14410: biotin transporter BioY [K03523]
  K7T73_00830: energy-coupling factor transporter transmembrane protein EcfT [K16785]
  K7T73_00820: energy-coupling factor ABC transporter ATP-binding protein [K16786; EC 7.-.-.-]
  K7T73_00825: energy-coupling factor ABC transporter ATP-binding protein [K16787; EC 7.-.-.-]
  K7T73_10980: ABC transporter permease [K09813]
  K7T73_10985: ABC transporter ATP-binding protein [K09814; EC 7.6.2.-]
  K7T73_19705: ABC transporter permease [K11632]
  K7T73_19710: ABC transporter ATP-binding protein [K11631]
  K7T73_07695: ABC transporter permease [K19341]
  K7T73_07700: ABC transporter ATP-binding protein [K19340]
  ftsX (K7T73_17415): permease-like cell division protein FtsX [K09811]
  ftsE (K7T73_17420): cell division ATP-binding protein FtsE [K09812]
  K7T73_02370: hypothetical protein [K16919]
  K7T73_02365: ABC transporter ATP-binding protein [K16921]
  K7T73_06645: ABC transporter ATP-binding protein/permease [K18104; EC 7.6.2.2]
  K7T73_07525: ABC transporter ATP-binding protein/permease [K18104; EC 7.6.2.2]
  K7T73_02455: ABC transporter ATP-binding protein/permease [K18887]
  K7T73_02460: ABC transporter ATP-binding protein/permease [K18888]
  abc-f (K7T73_10960): ABC-F type ribosomal protection protein [K18231]
